# 4 > 8 > 4 > 2

Organism: Solanum tuberosum
Source: MapMan bin assignment (Mercator4 v7, UniTato)

Genes assigned to this bin (1):
- Soltu.DM.07G005920

Identifier: 4.8.4.2
Parent bin: Amino acid metabolism > polyamine metabolism > polyamine conjugation
